Organism: Myroides phaeus. Proteins placed by automatic annotation (unreviewed entries).

Sub-pathway: (S)-3-hydroxy-3-methylglutaryl-CoA from (R)-mevalonate
Step 1 of 1: hydroxymethylglutaryl-CoA reductase (EC 1.1.1.88). Genes: SAMN05421818_10216 (A0A1G8BDU6)
  (R)-mevalonate + 2 NAD(+) + CoA = (3S)-3-hydroxy-3-methylglutaryl-CoA + 2 NADH + 2 H(+) [RHEA:14833]

Pathway: (R)-mevalonate degradation (metabolic intermediate metabolism) in Myroides phaeus.
